MapMan bin: Protein modification > phosphorylation > TKL protein kinase superfamily > receptor-like protein kinase (RLCK-V)
Species: Brassica napus
Database: MapMan bin assignment (PLAZA 5.0)
Identifier: 18.4.1.35
Parent bin: Protein modification > phosphorylation > TKL protein kinase superfamily

Genes assigned to this bin (30):
- A01p03960
- A05p14700
- C05p00490
- C03p10380
- C09p00650
- A05p03470
- C05p07450
- C08p34270
- C09p02150
- C08p53700
- A03p08900
- A10p21060
- C09p23740
- A09p02060
- A06p06160
- C05p49010
- A05p32360
- C04p19550
- A07p24490
- A10p00460
- A09p18910
- C04p04050
- C09p58030
- A02p04950
- C01p04270
- C01p46820
- A09p00030
- C06p25890
- A01p36930
- A09p51510
